IMP biosynthesis via de novo pathway in Branchiibius hedensis

Class: Purine metabolism. Proteins placed by automatic annotation (unreviewed entries).

Sub-pathway: IMP from 5-formamido-1-(5-phospho-D-ribosyl)imidazole-4-carboxamide
Step 1 of 1: IMP cyclohydrolase (EC 3.5.4.10); phosphoribosylaminoimidazolecarboxamide formyltransferase (EC 2.1.2.3). Genes: purH (SAMN04489750_2301, A0A2Y8ZXH0)
  IMP + H2O = 5-formamido-1-(5-phospho-D-ribosyl)imidazole-4-carboxamide [RHEA:18445]
  (6R)-10-formyltetrahydrofolate + 5-amino-1-(5-phospho-beta-D-ribosyl)imidazole-4-carboxamide = 5-formamido-1-(5-phospho-D-ribosyl)imidazole-4-carboxamide + (6S)-5,6,7,8-tetrahydrofolate [RHEA:22192]

Sub-pathway: N(1)-(5-phospho-D-ribosyl)glycinamide from 5-phospho-alpha-D-ribose 1-diphosphate
Step 1 of 2: amidophosphoribosyltransferase (EC 2.4.2.14). Genes: purF (SAMN04489750_2831, A0A2Y8ZW27)
  5-phospho-beta-D-ribosylamine + L-glutamate + diphosphate = 5-phospho-alpha-D-ribose 1-diphosphate + L-glutamine + H2O [RHEA:14905]
Step 2 of 2: phosphoribosylamine--glycine ligase (EC 6.3.4.13). Genes: purD (SAMN04489750_2843, A0A2Y8ZSY7)
  5-phospho-beta-D-ribosylamine + glycine + ATP = N(1)-(5-phospho-beta-D-ribosyl)glycinamide + ADP + phosphate + H(+) [RHEA:17453]

Sub-pathway: N(2)-formyl-N(1)-(5-phospho-D-ribosyl)glycinamide from N(1)-(5-phospho-D-ribosyl)glycinamide (10-formyl THF route)
Step 1 of 1: phosphoribosylglycinamide formyltransferase 1 (EC 2.1.2.2). Genes: purN (SAMN04489750_2304, A0A2Y8ZRI0)
  N(1)-(5-phospho-beta-D-ribosyl)glycinamide + (6R)-10-formyltetrahydrofolate = N(2)-formyl-N(1)-(5-phospho-beta-D-ribosyl)glycinamide + (6S)-5,6,7,8-tetrahydrofolate + H(+) [RHEA:15053]

Sub-pathway: 5-amino-1-(5-phospho-D-ribosyl)imidazole from N(2)-formyl-N(1)-(5-phospho-D-ribosyl)glycinamide
Step 1 of 2: phosphoribosylformylglycinamidine synthase (EC 6.3.5.3). Genes: purL (SAMN04489750_2723, A0A2Y8ZYS0)
  N(2)-formyl-N(1)-(5-phospho-beta-D-ribosyl)glycinamide + L-glutamine + ATP + H2O = 2-formamido-N(1)-(5-O-phospho-beta-D-ribosyl)acetamidine + L-glutamate + ADP + phosphate + H(+) [RHEA:17129]
Step 2 of 2: phosphoribosylformylglycinamidine cyclo-ligase (EC 6.3.3.1). Genes: purM (SAMN04489750_2830, A0A2Y8ZZW8)
  2-formamido-N(1)-(5-O-phospho-beta-D-ribosyl)acetamidine + ATP = 5-amino-1-(5-phospho-beta-D-ribosyl)imidazole + ADP + phosphate + H(+) [RHEA:23032]

Sub-pathway: 5-amino-1-(5-phospho-D-ribosyl)imidazole-4-carboxylate from 5-amino-1-(5-phospho-D-ribosyl)imidazole (N5-CAIR route)
Step 1 of 2: 5-(carboxyamino)imidazole ribonucleotide synthase (EC 6.3.4.18). Genes: purK (SAMN04489750_2212, A0A2Y8ZR59)
  5-amino-1-(5-phospho-beta-D-ribosyl)imidazole + hydrogencarbonate + ATP = 5-carboxyamino-1-(5-phospho-D-ribosyl)imidazole + ADP + phosphate + 2 H(+) [RHEA:19317]
Step 2 of 2: 5-(carboxyamino)imidazole ribonucleotide mutase (EC 5.4.99.18). Genes: purE (SAMN04489750_2211, A0A2Y8ZX86)
  5-carboxyamino-1-(5-phospho-D-ribosyl)imidazole + H(+) = 5-amino-1-(5-phospho-D-ribosyl)imidazole-4-carboxylate [RHEA:13193]

Sub-pathway: 5-amino-1-(5-phospho-D-ribosyl)imidazole-4-carboxamide from 5-amino-1-(5-phospho-D-ribosyl)imidazole-4-carboxylate
Step 1 of 2: phosphoribosylaminoimidazolesuccinocarboxamide synthase (EC 6.3.2.6). Genes: purC (SAMN04489750_2841, A0A2Y8ZW38)
  5-amino-1-(5-phospho-D-ribosyl)imidazole-4-carboxylate + L-aspartate + ATP = (2S)-2-[5-amino-1-(5-phospho-beta-D-ribosyl)imidazole-4-carboxamido]succinate + ADP + phosphate + 2 H(+) [RHEA:22628]

Sub-pathway: formate from 10-formyl-5,6,7,8-tetrahydrofolate
Step 1 of 1: formyltetrahydrofolate deformylase (EC 3.5.1.10). Genes: purU (SAMN04489750_1543, A0A2Y8ZS24)
  (6R)-10-formyltetrahydrofolate + H2O = (6S)-5,6,7,8-tetrahydrofolate + formate + H(+) [RHEA:19833]
